One subsystem of AGORA2 Flavobacterium cucumis DSM 18830, a genome-scale metabolic model of Flavobacterium cucumis DSM 18830, version 2.01: 14 reactions and 10 genes.

1. L-aspartate oxidase, EC 1.4.3.16
   L-aspartate + H2O + O2 -> Hydrogen peroxide + Ammonium + Oxaloacetate  (cytosol)
   Genes: BUE95_RS10875

2. L-aspartate oxidase, EC 1.4.3.16
   L-aspartate + Fumarate -> H+ + Iminoaspartate + Succinate  (cytosol)

3. quinolinate synthase, EC 4.1.99.-
   Dihydroxyacetone phosphate + Iminoaspartate -> 2 H2O + phosphate + quinolinate(2-)  (cytosol)
   Genes: BUE95_RS10880

4. Nicotinate-Nucleotide Diphosphorylase (Carboxylating), EC 2.4.2.19
   2 H+ + 5-Phospho-alpha-D-ribose 1-diphosphate + quinolinate(2-) -> CO2 + Nicotinate D-ribonucleotide + Diphosphate  (cytosol)
   Genes: BUE95_RS06330

5. Nicotinate-Nucleotide Adenylyltransferase, EC 2.7.7.1, 2.7.7.18
   ATP + H+ + Nicotinate D-ribonucleotide -> Deamino-NAD+ + Diphosphate  (cytosol)
   Genes: BUE95_RS04400

6. NAD synthase (nh3), EC 6.3.1.5, 6.3.5.1
   ATP + Deamino-NAD+ + Ammonium -> AMP + H+ + NAD+ + Diphosphate  (cytosol)
   Genes: BUE95_RS01410

7. Nicotinate-nucleotide dimethylbenzimidazole phosphoribosyltransferase, EC 2.4.2.21
   5,6-Dimethylbenzimidazole + Nicotinate D-ribonucleotide -> N1-(5-Phospho-alpha-D-ribosyl)-5,6-dimethylbenzimidazole + H+ + Nicotinate  (cytosol)

8. NAPRTase, EC 2.4.2.11
   H+ + Nicotinate + 5-Phospho-alpha-D-ribose 1-diphosphate -> Nicotinate D-ribonucleotide + Diphosphate  (cytosol)

9. Nicotinate D-Ribonucleotide Phosphohydrolase, EC 3.1.3.-, 3.1.3.5
   H2O + Nicotinate D-ribonucleotide -> Nicotinate D-ribonucleoside + phosphate  (cytosol)
   Genes: BUE95_RS06270 or BUE95_RS06265

10. nucleotide phosphatase, EC 2.4.2.1
   H+ + Nicotinate + alpha-D-Ribose 1-phosphate <-> Nicotinate D-ribonucleoside + phosphate  (cytosol)
   Genes: BUE95_RS00170 or BUE95_RS12020

11. L-aspartate oxidase, EC 1.4.3.16
   L-aspartate + O2 -> Hydrogen peroxide + H+ + Iminoaspartate  (cytosol)
   Genes: BUE95_RS10875

12. NAD Kinase, EC 2.7.1.23
   ATP + NAD+ -> ADP + H+ + NADP+  (cytosol)
   Genes: BUE95_RS01860

13. NAD kinase (dTTP), EC 2.7.1.23
   dTTP + NAD+ -> dTDP + H+ + NADP+  (cytosol)
   Genes: BUE95_RS01860

14. Purine-Nucleoside Phosphorylase, EC 2.4.2.-, 2.4.2.1
   phosphate + N-Ribosylnicotinamide <-> H+ + Nicotinamide + alpha-D-Ribose 1-phosphate  (cytosol)
   Genes: BUE95_RS00170 or BUE95_RS12020

Subsystem: NAD metabolism